XMP biosynthesis via de novo pathway in Pseudonocardia cypriaca

Class: Purine metabolism. Proteins placed by automatic annotation (unreviewed entries).

Sub-pathway: XMP from IMP
Step 1 of 1: IMP dehydrogenase (EC 1.1.1.205). Genes: guaB (FB388_6603, A0A543FMT5)
  IMP + NAD(+) + H2O = XMP + NADH + H(+) [RHEA:11708]
